Glutamine biosynthesis in Siccibacter colletis YSD YN2

Genome GCF_025914095.1 (Gammaproteobacteria); 5 of 6 orthologous groups present.

- GlnA, Glutamine synthetase (COG0174; EC 6.3.1.2): KFZ77_RS08020 (WP_264385929.1, 472 aa), KFZ77_RS18655 (WP_031523201.1, 469 aa)
  L-glutamate + NH4(+) + ATP = L-glutamine + ADP + phosphate + H(+)
- GltB1, Glutamate synthase domain 1 (COG0067; EC 1.4.1.13): KFZ77_RS02155 (WP_264385313.1, 1486 aa)
  2 L-glutamate + NADP(+) = L-glutamine + 2-oxoglutarate + NADPH + H(+)
- GltB2, Glutamate synthase domain 2 (COG0069; EC 1.4.1.13): KFZ77_RS02155 (WP_264385313.1, 1486 aa)
  2 L-glutamate + NADP(+) = L-glutamine + 2-oxoglutarate + NADPH + H(+)
- GltB3, Glutamate synthase domain 3 (COG0070; EC 1.4.1.13): KFZ77_RS02155 (WP_264385313.1, 1486 aa)
  2 L-glutamate + NADP(+) = L-glutamine + 2-oxoglutarate + NADPH + H(+)
- GltD, NADPH-dependent glutamate synthase small chain (COG0493; EC 1.4.1.13): KFZ77_RS02150 (WP_031519085.1, 472 aa), KFZ77_RS02630 (WP_264385354.1, 672 aa)
  2 L-glutamate + NADP(+) = L-glutamine + 2-oxoglutarate + NADPH + H(+)
Not found in this genome: GdhA (COG0334)
